Adenosylcobalamin biosynthesis in Candidatus Nitrosotalea okcheonensis

Class: Cofactor biosynthesis. Proteins placed by automatic annotation (unreviewed entries).

Sub-pathway: cob(II)yrinate a,c-diamide from sirohydrochlorin (anaerobic route)
Step 6 of 10: cobalt-precorrin-5B (C(1))-methyltransferase (EC 2.1.1.195). Genes: cbiD (NCS_30030, A0A2H1FHD8)
  Co-precorrin-5B + S-adenosyl-L-methionine = Co-precorrin-6A + S-adenosyl-L-homocysteine [RHEA:26285]
Step 8 of 10: cobalt-precorrin-6B (C(15))-methyltransferase [decarboxylating] (EC 2.1.1.196). Genes: cbiT (NCS_11957, A0A2H1FH99)
  Co-precorrin-6B + S-adenosyl-L-methionine = Co-precorrin-7 + S-adenosyl-L-homocysteine + CO2 [RHEA:36067]
Step 10 of 10: cobyrinate a,c-diamide synthase (glutamine-hydrolyzing) (EC 6.3.5.11). Genes: cobB (NCS_30024, A0A2H1FHG5)
  cob(II)yrinate + 2 L-glutamine + 2 ATP + 2 H2O = cob(II)yrinate a,c diamide + 2 L-glutamate + 2 ADP + 2 phosphate + 2 H(+) [RHEA:26289]

Sub-pathway: adenosylcobalamin from cob(II)yrinate a,c-diamide
Step 7 of 7: adenosylcobinamide-GDP ribazoletransferase (EC 2.7.8.26). Genes: cobS (NCS_11725, A0A2H1FGM7)
  alpha-ribazole 5'-phosphate + adenosylcob(III)inamide-GDP = adenosylcob(III)alamin 5'-phosphate + GMP + H(+) [RHEA:23560]
  alpha-ribazole + adenosylcob(III)inamide-GDP = adenosylcob(III)alamin + GMP + H(+) [RHEA:16049]

Not placed at a step:
Other members. Genes: cobQ (NCS_11727, A0A2H1FGL8), cobD (NCS_11726, A0A2H1FGP4), NCS_11852 (A0A2H1FGZ2), NCS_11958 (A0A2H1FH98), NCS_11874 (A0A2H1FHA2), cbiF (NCS_11959, A0A2H1FHB4), cbiC (NCS_30027, A0A2H1FHF4)
